Organism: Virgibacillus profundi. Proteins placed by automatic annotation (unreviewed entries).

Sub-pathway: L-alanine and anthranilate from L-kynurenine
Step 1 of 1: kynureninase (EC 3.7.1.3). Genes: kynU (CIL05_18460, A0A2A2I943)
  L-kynurenine + H2O = anthranilate + L-alanine + H(+) [RHEA:16813]
  3-hydroxy-L-kynurenine + H2O = 3-hydroxyanthranilate + L-alanine + H(+) [RHEA:25143]

Pathway: L-kynurenine degradation (amino-acid degradation) in Virgibacillus profundi.
